Organism: Halomonas salipaludis. Proteins placed by automatic annotation (unreviewed entries).

Sub-pathway: 5-aminolevulinate from L-glutamyl-tRNA(Glu)
Step 1 of 2: glutamyl-tRNA reductase (EC 1.2.1.70). Genes: hemA (CK498_16890, A0A2A2ER41)
  (S)-4-amino-5-oxopentanoate + tRNA(Glu) + NADP(+) = L-glutamyl-tRNA(Glu) + NADPH + H(+) [RHEA:12344]
Step 2 of 2: glutamate-1-semialdehyde 2,1-aminomutase (EC 5.4.3.8). Genes: hemL (CK498_08980, A0A2A2EYI8)
  (S)-4-amino-5-oxopentanoate = 5-aminolevulinate [RHEA:14265]

Sub-pathway: coproporphyrinogen-III from 5-aminolevulinate
Step 1 of 4: porphobilinogen synthase (EC 4.2.1.24). Genes: CK498_13700 (A0A2A2EU75)
  2 5-aminolevulinate = porphobilinogen + 2 H2O + H(+) [RHEA:24064]
Step 2 of 4: hydroxymethylbilane synthase (EC 2.5.1.61). Genes: hemC (CK498_10050, A0A2A2EZ14)
  4 porphobilinogen + H2O = hydroxymethylbilane + 4 NH4(+) [RHEA:13185]
Step 3 of 4: uroporphyrinogen-III synthase (EC 4.2.1.75). Genes: CK498_10055 (A0A2A2EYJ9)
  hydroxymethylbilane = uroporphyrinogen III + H2O [RHEA:18965]
Step 4 of 4: uroporphyrinogen decarboxylase (EC 4.1.1.37). Genes: hemE (CK498_09750, A0A2A2EYQ6)
  uroporphyrinogen III + 4 H(+) = coproporphyrinogen III + 4 CO2 [RHEA:19865]

Sub-pathway: protoporphyrinogen-IX from coproporphyrinogen-III (AdoMet route)
Step 1 of 1: coproporphyrinogen dehydrogenase (EC 1.3.98.3). Genes: hemN (CK498_15085, A0A2A2EV99)
  coproporphyrinogen III + 2 S-adenosyl-L-methionine = protoporphyrinogen IX + 2 5'-deoxyadenosine + 2 L-methionine + 2 CO2 [RHEA:15425]

Sub-pathway: protoporphyrinogen-IX from coproporphyrinogen-III (O2 route)
Step 1 of 1: coproporphyrinogen oxidase (EC 1.3.3.3). Genes: hemF (CK498_18240, A0A2A2ERV6)
  coproporphyrinogen III + O2 + 2 H(+) = protoporphyrinogen IX + 2 CO2 + 2 H2O [RHEA:18257]

Sub-pathway: protoporphyrin-IX from protoporphyrinogen-IX
Step 1 of 1. Genes: CK498_15250 (A0A2A2EV22), CK498_08965 (A0A2A2EVB6)
  protoporphyrinogen IX + 3 A = protoporphyrin IX + 3 AH2 [RHEA:62000]

Pathway: protoporphyrin-IX biosynthesis (porphyrin-containing compound metabolism) in Halomonas salipaludis.
